EMBL GEMs Thioalkalivibrio thiocyanodenitrificans ARhD 1, a genome-scale metabolic model of Thioalkalivibrio thiocyanodenitrificans ARhD 1: subsystems with one or two reactions
The model file names no subsystems; reactions are grouped by the subsystem or pathway that their identifiers have in BiGG, VMH, KEGG or MetaCyc, so a group may be only a fragment of its pathway.

- CoA + 3-Oxoadipyl-CoA => Acetyl-CoA + Succinyl-CoA in the cytosol. 3-oxoadipyl-CoA thiolase (EC 2.3.1.174), encoded by WP_018231569.1.
Subsystem: Benzoate degradation

- H2O + NAD+ + 2-Hydroxy-5-carboxymethylmuconate-Semialdehyde => 2 H+ + NADH + 5-Carboxymethyl-2-hydroxymuconate in the cytosol. 4 carboxy 2 hydroxymuconate 6 semialdehyde dehydrogenase (EC 1.2.1.60), no gene assigned.
- 2-Hydroxyhepta-2-4-dienedioate <=> 2-Oxohept-3-ene-1,7-dioate in the cytosol. 2-hydroxyhepta-2,4-diene-1,7-dioate isomerase, encoded by WP_018233398.1.
Subsystem: Tyrosine metabolism

- N-Acetyl-D-glucosamine 6-phosphate <=> N-Acetyl-D-glucosamine 1-phosphate in the cytosol. Phosphoacetylglucosamine mutase (EC 5.4.2.3), no gene assigned.
Subsystem: Aminosugars metabolism

- ATP + CoA + Propionate (n-C3:0) => AMP + Propanoyl-CoA + Diphosphate in the cytosol. Acetyl-CoA synthase (propionate) (EC 6.2.1.17), encoded by WP_018231848.1.
Subsystem: Propanoate metabolism

- ATP + Deoxycytidine => ADP + DCMP + H+ in the cytosol. Deoxycytidine kinase (EC 2.7.1.145, 2.7.1.213, 2.7.1.74), no gene assigned.
- ATP + Deoxyinosine => ADP + DIMP in the cytosol. Deoxyinosine kinase, encoded by WP_018233983.1.
Subsystem: Nucleotides and nucleic acids

- AMP + Inorganic triphosphate <=> ADP + Diphosphate in the cytosol. Adenylate kinase (Inorganic triphosphate) (EC 2.7.4.3), encoded by WP_051079945.1.
Subsystem: Nucleotide Metabolism

- DAMP + DATP <=> 2 DADP in the cytosol. Adenylate kinase (d form), encoded by WP_051079945.1.
- ATP + H+ + Sulfate => Adenosine 5'-phosphosulfate + Diphosphate in the cytosol. Sulfate adenylyltransferase (EC 2.7.7.4), encoded by WP_018233556.1.
Subsystem: Nucleotides

- Adenosine + GTP => AMP + GDP + H+ in the cytosol. Adenosine kinase, encoded by WP_018233309.1.
- Adenosine + DGTP => AMP + DGDP + H+ in the cytosol. Adenosine kinase, encoded by WP_018233309.1.
Subsystem: Purine synthesis

- 5-amino-1-(5-phospho-D-ribosyl)imidazole + H2O => 4-Amino-5-hydroxymethyl-2-methylpyrimidine + Glycolaldehyde + 0.5 O2 + Phosphate in the cytosol. 4 amino 5 hydroxymethyl 2 methylpyrimidine synthetase, encoded by WP_018232639.1.
Subsystem: Coenzymes and prosthetic groups

- 5-amino-1-(5-phospho-D-ribosyl)imidazole + ATP + CO2 + H2O => 5-amino-1-(5-phospho-D-ribosyl)imidazole-4-carboxylate + ADP + 2 H+ + Phosphate in the cytosol. Phosphoribosylaminoimidazole carboxylase  ATP dependent, encoded by WP_018232688.1 and WP_026186192.1.
Subsystem: Purine metabolism (De novo)

- 2-Oxoglutarate + D-Alanine <=> D-Glutamate + Pyruvate in the cytosol. D-alanine transaminase (EC 2.6.1.21), encoded by WP_018233679.1.
Subsystem: Stickland Reaction

- D-Glyceraldehyde + H+ + NADPH => Glycerol + NADP+ in the cytosol. Alcohol dehydrogenase  glycerol  NADP (EC 1.1.1.72), encoded by WP_018233055.1.
Subsystem: Glycerolipid metabolism

- 2-Demethylmenaquinone 8 + S-Adenosyl-L-methionine + H+ => S-Adenosyl-L-homocysteine + Menaquinol 8 in the cytosol. S-adenosylmethione:2-demthylmenaquinone methyltransferase (menaquinone 8), encoded by WP_018231319.1.
Subsystem: Ubiquinone Biosynthesis

- Beta-Alanine + Pyruvate <=> L-Alanine + Malonate semialdehyde in the cytosol. B alanine pyruvate aminotransferase (EC 2.6.1.18), no gene assigned.
Subsystem: beta-Alanine metabolism

- Betaine aldehyde + H2O + NADP+ => Glycine betaine + 2 H+ + NADPH in the cytosol. Betaine-aldehyde dehydrogenase (EC 1.2.1.8), encoded by WP_018231816.1.
Subsystem: Alternate Carbon and Nitrogen source, Amines and Polyamines Metabolism

- Phosphate + Cellobiose <=> D-Glucose 1-phosphate + D-Glucose in the cytosol. Cellobiose phosphorylase (EC 2.4.1.20), no gene assigned.
Subsystem: Cellulose Metabolism

- Choline + NAD+ => Betaine aldehyde + H+ + NADH in the cytosol. Choline dehydrogenase (EC 1.1.1.1), encoded by WP_018231263.1.
- L-Alanine + Reduced glutathione => Cys-Gly + 5 L Glutamyl L alanine in the cytosol. G glutamyltransferase (EC 2.3.2.2), encoded by WP_018233441.1.
Subsystem: Other Amino Acid Metabolism

- Cyanate [extracellular space] + H+ [extracellular space] => Cyanate [cytosol] + H+ [cytosol]. Cyanate transport via proton symport, no gene assigned.
Subsystem: Putative Transporters

- 2 H2O + Cyanophycin (multi-Larginyl-poli [L--aspartic acid]) polimer (n+2) => L-Arginine + L-Aspartate + Cyanophycin (multi-Larginyl-poli [L--aspartic acid]) polimer (n) in the cytosol. Cyanophycinase, no gene assigned.
- L-Arginine + L-Aspartate + 2 ATP + Cyanophycin (multi-Larginyl-poli [L--aspartic acid]) polimer (n) => 2 ADP + 2 H+ + 2 Phosphate + Cyanophycin (multi-Larginyl-poli [L--aspartic acid]) polimer (n+2) in the cytosol. Cyanophycin sinthetase, encoded by WP_018232958.1.
Subsystem: cyanophycin metabolism

- DCMP + H+ + H2O <=> DUMP + Ammonium in the cytosol. DCMP deaminase (EC 3.5.4.12), encoded by WP_018234301.1.
- CTP + H+ + H2O => Ammonium + UTP in the cytosol. DCTP deaminase (EC 3.5.4.13), encoded by WP_026186367.1.
Subsystem: Pyrimidine metabolism

- GTP + 3 H2O => Formate + 2 H+ + Diphosphate + 2 5 Diamino 6 hydroxy 4 5 phosphoribosylamino pyrimidine in the cytosol. GTP cyclohydrolase II, encoded by WP_026185999.1.
- H+ + H2O + 2 5 Diamino 6 hydroxy 4 5 phosphoribosylamino pyrimidine => 5-Amino-6-(5'-phosphoribosylamino)uracil + Ammonium in the cytosol. Diaminohydroxyphosphoribosylaminopyrimidine deaminase, encoded by WP_051079966.1.
Subsystem: Riboflavin metabolism

- ATP + CoA + Hexadecanoate (n-C16:0) => AMP + Palmitoyl-CoA (n-C16:0CoA) + Diphosphate in the cytosol. Fatty acid  CoA ligase  hexadecanoate (EC 6.2.1.3), encoded by WP_018232899.1.
- ATP + CoA + Octadecanoate (n-C18:0) => AMP + Diphosphate + Stearoyl-CoA (n-C18:0CoA) in the cytosol. Fatty acid  CoA ligase  octadecanoate (EC 6.2.1.3), no gene assigned.
Subsystem: Fatty acid activation

- D-Fructose 1-phosphate <=> Dihydroxyacetone phosphate + D-Glyceraldehyde in the cytosol. D Fructose 1 phosphate D glyceraldehyde 3 phosphate lyase (EC 4.1.2.13), no gene assigned.
Subsystem: Fructose and mannose metabolism

- Formate + NAD+ => CO2 + NADH in the cytosol. Formate dehydrogenase (EC 1.2.1.2), encoded by WP_018231982.1 and WP_018231983.1 and WP_018231984.1.
Subsystem: Methane metabolism

- 5 L Glutamyl L alanine => L-Alanine + 5-Oxoproline in the cytosol. GGLUCT2, no gene assigned.
Subsystem: Membrane Metabolism

- H2O + Tryptophanyl-beta-D-glucuronide => D-Glucuronate + H+ + L-Tryptophan in the cytosol. Beta-glucuronidase (tryptophanyl), no gene assigned.
- L-Tryptophan + UDP-D-glucuronate <=> UDP + Tryptophanyl-beta-D-glucuronide in the cytosol. Glucuronosyltransferase (tryptophanyl), no gene assigned.
Subsystem: Galactose metabolism

- Glyoxylate + H+ + NADH => Glycolate + NAD+ in the cytosol. Glycolate dehydrogenase (NAD) (EC 1.1.1.79), encoded by WP_018232311.1.
- Glyoxylate + H+ + NADPH => Glycolate + NADP+ in the cytosol. Glycolate dehydrogenase (NADP) (EC 1.1.1.79), encoded by WP_018232311.1.
Subsystem: Glyoxylate Metabolism

- Glycolate + O2 => Glyoxylate + Hydrogen peroxide in the cytosol. Glycolate oxidase (EC 1.1.3.15), encoded by WP_018233617.1 or (WP_018231105.1 and WP_018231492.1 and WP_018231493.1).
- Glyoxylate + L-Serine <=> Glycine + Hydroxypyruvate in the cytosol. Serine-glyoxilate aminotransferase (EC 2.6.1.45), no gene assigned.
Subsystem: Glyoxylate and dicarboxylate metabolism

- CO2 + H2O <=> H+ + Bicarbonate in the cytosol. HCO3 equilibration reaction (EC 4.2.1.1), encoded by WP_018231644.1 or WP_026186247.1 (can also be spontaneous).
Subsystem: Butanoate metabolism

- Potassium [cytosol] + H+ [extracellular space] => H+ [cytosol] + Potassium [extracellular space]. Potassium transport out via proton antiport, encoded by WP_018233775.1 or WP_018233776.1 or WP_018233778.1 or WP_018233779.1 or WP_018233781.1 or WP_018233782.1.
Subsystem: Channel-type facilitator

- Menaquinol 8 + 2 Pyruvate + Dihydrolipoyl carrier protein LarG <=> 2 D-Lactate + Menaquinone 8 + Lipoyl carrier protein LarG in the cytosol. Lactate dehydrogenase, no gene assigned.
Subsystem: Anaplerotic Pathway

- 2-C-methyl-D-erythritol 2,4-cyclodiphosphate + H+ => 1-hydroxy-2-methyl-2-(E)-butenyl 4-diphosphate + H2O in the cytosol. 2C-methyl-D-erythritol 2,4 cyclodiphosphate dehydratase, encoded by WP_018231279.1.
Subsystem: Polyprenyl Metabolism

- H+ + NADPH + 0.5 O2 => H2O + NADP+ in the cytosol. Mehler reaction (EC 1.6.3.2), encoded by WP_018233913.1.
Subsystem: Photosynthesis

- CoA + NAD+ + Propanal <=> H+ + NADH + Propanoyl-CoA in the cytosol. Methylmalonate-semialdehyde dehydrogenase (propanol) (EC 1.2.1.87), encoded by WP_018232326.1.
Subsystem: 1 2 Propanediol Catabolism

- CoA + Malonate semialdehyde + NAD+ => Acetyl-CoA + CO2 + NADH in the cytosol. Methylmalonate-semialdehyde dehydrogenase (malonic semialdehyde) (EC 1.2.1.27), encoded by WP_018232326.1.
Subsystem: Inositol Metabolism

- Maltoheptaose => Maltooligosyltrehalose in the cytosol. MOTS, encoded by WP_018231042.1.
- H2O + Maltooligosyltrehalose => Maltopentaose + Trehalose in the cytosol. MOTH, encoded by WP_018231041.1.
Subsystem: Sugar Metabolism

- H+ + Ammonia <=> Ammonium in the cytosol. Ammomnium proton dissociation, spontaneous (no gene).
Subsystem: Other

- ATP + H2O => ADP + H+ + Phosphate in the cytosol. Nucleoside-triphosphatase (ATP) (EC 3.6.4.9), encoded by WP_018231181.1 or WP_018231437.1 or WP_018234072.1 or WP_018234080.1.
- ATP + H2O => ADP + H+ + Phosphate in the cytosol. ATP maintenance requirement (EC 3.6.1.15, 3.6.1.3, 3.6.1.5), spontaneous (no gene).
Subsystem: Biomass and maintenance functions

- ATP + 2 H2O + 5-Oxoproline => ADP + L-Glutamate + H+ + Phosphate in the cytosol. 5-Oxoproline amidohydrolase (ATP-hydrolysing) (ir) (EC 3.5.2.9), encoded by WP_033336916.1.
Subsystem: Glutathione metabolism

- Phenylacetic acid [extracellular space] <=> Phenylacetic acid [periplasm]. Phenylacetic acid transport via outer membrane porin, encoded by WP_018233740.1.
Subsystem: Aromatic Acid Breakdown

- CoA + FMN + H+ + Pyruvate => Acetyl-CoA + CO2 + Reduced FMN in the cytosol. PDH2, no gene assigned.
Subsystem: Glycolysis

- H+ + Pyruvate + Lipoamide => CO2 + S-Acetyldihydrolipoamide in the cytosol. Pyruvate dehydrogenase (lipoamide) (EC 1.2.4.1), encoded by WP_018232258.1.
- CoA + S-Acetyldihydrolipoamide <=> Acetyl-CoA + Dihydrolipoamide in the cytosol. Pyruvate dehydrogenase (dihydrolipoamide) reversible (EC 2.3.1.12), encoded by WP_018232257.1.
Subsystem: Gluconeogenesis

- ATP + Diphosphate => ADP + Inorganic triphosphate in the cytosol. Polyphosphate kinase, encoded by WP_018232269.1.
Subsystem: Respiration

- ATP + D-Ribulose 5-phosphate => ADP + H+ + D-Ribulose 1,5-bisphosphate in the cytosol. Phosphoribulokinase (EC 2.7.1.19), no gene assigned.
Subsystem: Calvin cycle/Pentose phosphate pathway

- H2O + Raffinose => D-Fructose + Melibiose in the periplasm. Raffinose hydrolase (EC 3.2.1.26), no gene assigned.
Subsystem: Alternate Carbon source

- O2 + D-Ribulose 1,5-bisphosphate => 2-Phosphoglycolate + 3-Phospho-D-glycerate + 2 H+ in the cytosol. Ribulose-bisphosphate carboxylase (EC 4.1.1.39), encoded by WP_018232932.1 and WP_026186237.1.
Subsystem: Carbon fixation

- D-Fructose 6-phosphate + UDPglucose => H+ + Sucrose 6-phosphate + UDP in the cytosol. Sucrose phosphate synthase (EC 2.4.1.14), encoded by WP_018232457.1.
Subsystem: Glycogen and sucrose metabolism

- H+ + NADPH + Succinyl-CoA <=> CoA + NADP+ + Succinic semialdehyde in the cytosol. Succinyl-coA reductase (NADPH) (EC 1.2.1.76), encoded by WP_018231816.1.
Subsystem: Oxidoreduction of electron transfer metabolites

- ATP [cytosol] + H2O [cytosol] + Succinate [extracellular space] => ADP [cytosol] + H+ [cytosol] + Phosphate [cytosol] + Succinate [cytosol]. Succinate transport via ABC system, encoded by WP_018232124.1.
Subsystem: SUCC transport

- 2 Reduced glutathione + Thiosulfate <=> Oxidized glutathione + Hydrogen sulfide + Sulfite in the cytosol. Thiosulfate Reductase (EC 2.8.1.3), no gene assigned.
- 5 H+ + 3 NADPH + Sulfite => 3 H2O + Hydrogen sulfide + 3 NADP+ in the cytosol. Sulfite reductase (NADPH2) (EC 1.8.1.2), no gene assigned.
Subsystem: Sulfur metabolism

- DTDP-L-rhamnose + NADP+ <=> DTDP-4-dehydro-6-deoxy-L-mannose + H+ + NADPH in the cytosol. DTDP-4-dehydrorhamnose reductase (EC 1.1.1.133), no gene assigned.
Subsystem: Lipopolysaccharide biosynthesis

- Hydrogen peroxide + Reduced thioredoxin => 2 H2O + Oxidized thioredoxin in the cytosol. Hydrogen peroxide reductase (thioredoxin) (EC 1.11.1.16), encoded by (WP_018233089.1 and WP_018233927.1) or (WP_018233560.1 and WP_018233927.1).
Subsystem: Cofactor and Prosthetic Group Metabolism